Organism: Pseudoduganella dura. Proteins placed by automatic annotation (unreviewed entries).

Member: acyl phosphate:glycerol-3-phosphate acyltransferase (EC 2.3.1.275). Genes: plsY (GJV26_18195, A0A6I3XFR1)
  an acyl phosphate + sn-glycerol 3-phosphate = a 1-acyl-sn-glycero-3-phosphate + phosphate [RHEA:34075]
Member: phosphate acyltransferase (EC 2.3.1.274). Genes: plsX (GJV26_22970, A0A6I3XNM1)
  a fatty acyl-[ACP] + phosphate = an acyl phosphate + holo-[ACP] [RHEA:42292]

Pathway: phospholipid metabolism (lipid metabolism) in Pseudoduganella dura.
